Amino acid metabolism > biosynthesis > serine family
Erigeron canadensis, MapMan bin assignment (PLAZA 5.0)

Identifier: 4.1.4
Parent bin: Amino acid metabolism > biosynthesis
Child terms with annotated genes: Amino acid metabolism > biosynthesis > serine family > non-photorespiratory serine (4); Amino acid metabolism > biosynthesis > serine family > cysteine (8); Amino acid metabolism > biosynthesis > serine family > glycine (3)

Amino acid metabolism > biosynthesis > serine family > non-photorespiratory serine (4):
ECA232G4926 ECA233G3718 ECA234G4297 ECA236G3829

Amino acid metabolism > biosynthesis > serine family > cysteine (8):
- ECA232G3761
- ECA233G3308
- ECA234G2581
- ECA234G3063
- ECA236G0418
- ECA238G2872
- ECA240G3456
- ECA246G3133

Amino acid metabolism > biosynthesis > serine family > glycine (3):
- ECA236G3384
- ECA238G2160
- ECA238G4429
